Pathway: Thiamine metabolism - Citrobacter arsenatis
KEGG pathway cars00730
Organism: Citrobacter arsenatis (Prokaryotes > Bacteria > Enterobacteria > Citrobacter)
Genes are placed on KEGG's reference pathway by orthology. The organism may not use every step.
Class: Metabolism > Metabolism of cofactors and vitamins

## Thiamine biosynthesis, prokaryotes, AIR (+ DXP/tyrosine) => TMP/TPP (module M00127, complete in this genome)
(1) Sulfur-carrier protein => Adenylyl-[sulfur-carrier protein]. Sulfur-carrier protein + ATP <=> Adenylyl-[sulfur-carrier protein] + Diphosphate (R07459, EC 2.7.7.73). Catalysed by sulfur carrier protein ThiS adenylyltransferase: E1B03_02395.
(2) Adenylyl-[sulfur-carrier protein] => Thiocarboxy-[sulfur-carrier protein]. [Enzyme]-S-sulfanylcysteine + Adenylyl-[sulfur-carrier protein] + Reduced acceptor <=> AMP + Thiocarboxy-[sulfur-carrier protein] + [Enzyme]-cysteine + Acceptor (R07461, EC 2.8.1.4). Catalysed by tRNA uracil 4-sulfurtransferase: thiI (E1B03_06830).
(3) New starting compound: L-Tyrosine => Iminoglycine. L-Tyrosine + S-Adenosyl-L-methionine + Reduced acceptor <=> Iminoglycine + 4-Cresol + 5'-Deoxyadenosine + L-Methionine + Acceptor (R10246, EC 4.1.99.19). Catalysed by 2-iminoacetate synthase: thiH (E1B03_02380).
(4) 1-Deoxy-D-xylulose 5-phosphate + Iminoglycine + Thiocarboxy-[sulfur-carrier protein] => 2-[(2R,5Z)-2-Carboxy-4-methylthiazol-5(2H)-ylidene]ethyl phosphate. 1-Deoxy-D-xylulose 5-phosphate + Iminoglycine + Thiocarboxy-[sulfur-carrier protein] <=> 2-[(2R,5Z)-2-Carboxy-4-methylthiazol-5(2H)-ylidene]ethyl phosphate + Sulfur-carrier protein + 2 H2O (R10247, EC 2.8.1.10). Catalysed by thiazole synthase: E1B03_02385.
(5) 2-[(2R,5Z)-2-Carboxy-4-methylthiazol-5(2H)-ylidene]ethyl phosphate => 2-(2-Carboxy-4-methylthiazol-5-yl)ethyl phosphate. Reaction R09977. No gene is listed for this step.
(6) New starting compound: Aminoimidazole ribotide => 4-Amino-2-methyl-5-(phosphooxymethyl)pyrimidine. Aminoimidazole ribotide + S-Adenosyl-L-methionine <=> 4-Amino-2-methyl-5-(phosphooxymethyl)pyrimidine + 5'-Deoxyadenosine + L-Methionine + Formate + CO (R03472, EC 4.1.99.17). Catalysed by phosphomethylpyrimidine synthase: thiC (E1B03_02405).
(7) 4-Amino-2-methyl-5-(phosphooxymethyl)pyrimidine => 4-Amino-5-hydroxymethyl-2-methylpyrimidine diphosphate. ATP + 4-Amino-2-methyl-5-(phosphooxymethyl)pyrimidine <=> ADP + 4-Amino-5-hydroxymethyl-2-methylpyrimidine diphosphate (R04509, EC 2.7.4.7). Catalysed by hydroxymethylpyrimidine/phosphomethylpyrimidine kinase: thiD (E1B03_17360).
(8) 4-Amino-5-hydroxymethyl-2-methylpyrimidine diphosphate + 2-(2-Carboxy-4-methylthiazol-5-yl)ethyl phosphate => Thiamin monophosphate. 4-Amino-5-hydroxymethyl-2-methylpyrimidine diphosphate + 2-(2-Carboxy-4-methylthiazol-5-yl)ethyl phosphate <=> Thiamin monophosphate + Diphosphate + CO2 (R10712, EC 2.5.1.3). Catalysed by thiamine-phosphate pyrophosphorylase: thiE (E1B03_02400).
(9) Thiamin monophosphate => Thiamin diphosphate. ATP + Thiamin monophosphate <=> ADP + Thiamin diphosphate (R00617, EC 2.7.4.16). Catalysed by thiamine-monophosphate kinase: thiL (E1B03_06800).

## Thiamine salvage pathway, HMP/HET => TMP (module M00899, complete in this genome)
(1) 5-(2-Hydroxyethyl)-4-methylthiazole => 4-Methyl-5-(2-phosphooxyethyl)thiazole. ATP + 5-(2-Hydroxyethyl)-4-methylthiazole <=> ADP + 4-Methyl-5-(2-phosphooxyethyl)thiazole (R04448, EC 2.7.1.50). Catalysed by hydroxyethylthiazole kinase: thiM (E1B03_17365).
(2) New starting compound: 4-Amino-5-hydroxymethyl-2-methylpyrimidine => 4-Amino-2-methyl-5-(phosphooxymethyl)pyrimidine. ATP + 4-Amino-5-hydroxymethyl-2-methylpyrimidine <=> ADP + 4-Amino-2-methyl-5-(phosphooxymethyl)pyrimidine (R03471, EC 2.7.1.49). Catalysed by hydroxymethylpyrimidine/phosphomethylpyrimidine kinase: thiD.
(3) 4-Amino-2-methyl-5-(phosphooxymethyl)pyrimidine => 4-Amino-5-hydroxymethyl-2-methylpyrimidine diphosphate. Reaction R04509 (thiD), as in step 7 of module M00127.
(4) 4-Amino-5-hydroxymethyl-2-methylpyrimidine diphosphate + 4-Methyl-5-(2-phosphooxyethyl)thiazole => Thiamin monophosphate. 4-Amino-5-hydroxymethyl-2-methylpyrimidine diphosphate + 4-Methyl-5-(2-phosphooxyethyl)thiazole <=> Diphosphate + Thiamin monophosphate (R03223, EC 2.5.1.3). Catalysed by thiamine-phosphate pyrophosphorylase: thiE.

## Further reactions
Thiamin monophosphate => Thiamine. Thiamin monophosphate + H2O <=> Thiamine + Orthophosphate (R02135, EC 3.1.3.1, 3.1.3.100). Catalysed by alkaline phosphatase: phoA (E1B03_06590); ribosome biogenesis GTPase / thiamine phosphate phosphatase: rsgA (E1B03_03335).
Thiamin diphosphate => Thiamin monophosphate. Thiamin diphosphate + H2O <=> Thiamin monophosphate + Orthophosphate (R00615, EC 3.6.1.-). Catalysed by ribosome biogenesis GTPase / thiamine phosphate phosphatase: rsgA.
Thiamin diphosphate => Thiamin triphosphate. Thiamin diphosphate + ADP <=> Thiamin triphosphate + AMP (R11319, EC 2.7.4.3). Catalysed by adenylate kinase: E1B03_07150.
Thiamine => Thiamin monophosphate. ATP + Thiamine <=> ADP + Thiamin monophosphate (R02134, EC 2.7.1.89). Catalysed by thiamine kinase: thiK (E1B03_10750).
D-Glyceraldehyde 3-phosphate + Pyruvate => 1-Deoxy-D-xylulose 5-phosphate. Pyruvate + D-Glyceraldehyde 3-phosphate <=> 1-Deoxy-D-xylulose 5-phosphate + CO2 (R05636, EC 2.2.1.7). Catalysed by 1-deoxy-D-xylulose-5-phosphate synthase: E1B03_06815.
[Enzyme]-cysteine + L-Cysteine => [Enzyme]-S-sulfanylcysteine. [Enzyme]-cysteine + L-Cysteine <=> [Enzyme]-S-sulfanylcysteine + L-Alanine (R07460, EC 2.8.1.7). Catalysed by cysteine desulfurase: E1B03_19615.

## Modules complete in this genome
Thiamine biosynthesis, prokaryotes, AIR (+ DXP/tyrosine) => TMP/TPP (M00127)
Thiamine salvage pathway, HMP/HET => TMP (M00899)
